Klebsiella michiganensis YL9
============================

Carbohydrate-active enzymes of this genome, by CAZy family (locus or protein name [GenBank protein]).
Taxonomy ID: 1134687
Lineage: cellular organisms; Bacteria; Pseudomonadati; Pseudomonadota; Gammaproteobacteria; Enterobacterales; Enterobacteriaceae; Klebsiella
Glycoside Hydrolases (GH) in 90 proteins; GlycosylTransferases (GT) in 51 proteins; Polysaccharide Lyases (PL) in 7 proteins; Carbohydrate Esterases (CE) in 5 proteins; Auxiliary Activitys (AA) in 1 proteins; Carbohydrate-Binding Modules (CBM) in 21 proteins

GH1 (9): LD277_05885 [ULF65361.1]; LD277_05800 [ULF65344.1]; LD277_07040 [ULF65565.1]; LD277_21380 [ULF62879.1]; LD277_12420 [ULF66530.1]; LD277_19495 [ULF62539.1]; LD277_04830 [ULF65161.1]; LD277_08545 (AscB) [ULF65841.1]; LD277_04180 [ULF65044.1]
GH2 (2): LD277_12965 [ULF66630.1]; LD277_03360 (EbgA) [ULF64894.1]
GH3 (4): LD277_08585 (BglX) [ULF65849.1]; LD277_16040 [ULF61907.1]; LD277_17155 (NagZ) [ULF62118.1]; LD277_10825 [ULF66248.1]
GH4 (6): LD277_00490 [ULF64357.1]; LD277_00100 [ULF64287.1]; LD277_16195 [ULF61937.1]; LD277_26210 [ULF63745.1]; LD277_18075 [ULF62285.1]; LD277_09700 [ULF66057.1]
GH5+CBM35 (1): LD277_05795 [ULF66967.1]
GH8 (2): LD277_01210 (BcsZ) [ULF64493.1]; LD277_01145 [ULF64481.1]
GH13 (5): LD277_00925 [ULF64441.1]; LD277_13930 (TreY) [ULF66809.1]; LD277_10125 (AmyA) [ULF66122.1]; LD277_12170 [ULF66484.1]; LD277_26200 (TreC) [ULF63743.1]
GH18 (1): LD277_16405 [ULF61979.1]
GH18+CBM5 (2): LD277_24790 [ULF63502.1]; LD277_20770 [ULF62767.1]
GH19+CBM73 (1): LD277_23760 [ULF63305.1]
GH23 (6): LD277_10805 (EmtA) [ULF66244.1]; LD277_27145 [ULF63925.1]; LD277_24940 (SltY) [ULF63531.1]; LD277_06725 (MltF) [ULF65505.1]; LD277_03870 (MltC) [ULF66946.1]; LD277_19150 (fragment) [ULF67115.1]
GH23+CBM50+CBM50 (1): LD277_23620 (MltD) [ULF63285.1]
GH24 (1): LD277_01270 [ULF64505.1]
GH28 (3): LD277_22980 [ULF63170.1]; LD277_07020 [ULF65561.1]; LD277_21475 [ULF62897.1]
GH31 (2): LD277_19470 [ULF62534.1]; LD277_00440 (YicI) [ULF64347.1]
GH32 (3): LD277_28450 [ULF64151.1]; LD277_04740 [ULF65146.1]; LD277_21355 [ULF62874.1]
GH33 (1): LD277_13115 [ULF66659.1]
GH36 (1): LD277_28550 [ULF64171.1]
GH37 (2): LD277_10810 [ULF66245.1]; LD277_01280 [ULF64507.1]
GH42 (2): LD277_26400 [ULF63783.1]; LD277_22300 [ULF63042.1]
GH43 (1): LD277_24260 [ULF63400.1]
GH43+CBM91 (3): LD277_28670 [ULF64195.1]; LD277_03250 [ULF64874.1]; LD277_15475 [ULF61803.1]
GH53 (1): LD277_22305 [ULF63043.1]
GH63 (1): LD277_03335 (YgjK) [ULF64889.1]
GH77 (1): LD277_01895 (MalQ) [ULF64623.1]
GH78 (1): LD277_14405 [ULF66900.1]
GH88 (2): LD277_18175 [ULF62304.1]; LD277_28645 [ULF64190.1]
GH91 (1): LD277_28445 [ULF64150.1]
GH102 (1): LD277_05180 (MltA) [ULF65228.1]
GH103 (1): LD277_05965 (MltB) [ULF65377.1]
GH104 (1): LD277_08960 [ULF65918.1]
GH105 (2): LD277_07010 [ULF65560.1]; LD277_10290 [ULF66148.1]
GH108 (5): LD277_15200 [ULF61752.1]; LD277_21800 [ULF62954.1]; LD277_16785 [ULF62046.1]; LD277_19260 [ULF62497.1]; LD277_24800 [ULF63504.1]
GH127 (1): LD277_00855 [ULF64428.1]
GH186 (2): LD277_17375 (MdoG) [ULF62159.1]; LD277_14710 [ULF61659.1]
GHnc (5): LD277_00930 [ULF64442.1]; LD277_15900 [ULF61881.1]; LD277_30275 [ULF67398.1]; LD277_29820 [ULF67283.1]; LD277_17205 (YceG) [ULF62127.1]
GT2 (15): LD277_09380 [ULF65997.1]; LD277_01125 (BcsA) [ULF64478.1]; LD277_09275 [ULF65978.1]; LD277_09280 [ULF65979.1]; LD277_00675 [ULF64393.1]; LD277_17370 (MdoH) [ULF62158.1]; LD277_09285 [ULF65980.1]; LD277_09390 [ULF65999.1]; LD277_01495 (ArnC) [ULF64547.1]; LD277_10050 [ULF66108.1]; LD277_01195 (BcsA) [ULF64490.1]; LD277_01570 [ULF64562.1]; LD277_23470 [ULF63257.1]; LD277_00740 [ULF64406.1]; LD277_00665 [ULF64391.1]
GT4 (7): LD277_00680 [ULF64394.1]; LD277_23475 [ULF63258.1]; LD277_09385 [ULF65998.1]; LD277_23480 [ULF63259.1]; LD277_18250 [ULF62317.1]; LD277_00685 [ULF64395.1]; LD277_09290 [ULF65981.1]
GT4+GT2 (1): LD277_26865 [ULF63869.1]
GT5 (1): LD277_01855 (GlgA) [ULF64615.1]
GT9 (5): LD277_00715 (RfaC) [ULF64401.1]; LD277_00720 (RfaF) [ULF64402.1]; LD277_00690 (RfaQ) [ULF64396.1]; LD277_00700 [ULF64398.1]; LD277_16455 [ULF67083.1]
GT19 (1): LD277_23780 (LpxB) [ULF63309.1]
GT20 (1): LD277_10270 (OtsA) [ULF66144.1]
GT26 (1): LD277_27980 (RffM) [ULF64068.1]
GT28 (1): LD277_24360 (MurG) [ULF63420.1]
GT30 (1): LD277_00670 (WaaA) [ULF64392.1]
GT35 (2): LD277_01860 (GlgP) [ULF64616.1]; LD277_01890 (MalP) [ULF64622.1]
GT51 (4): LD277_23950 (MrcB) [ULF63342.1]; LD277_06890 (PbpC) [ULF65537.1]; LD277_01930 (MrcA) [ULF64630.1]; LD277_02735 (MtgA) [ULF64779.1]
GT56 (1): LD277_27990 [ULF64070.1]
GT73 (1): LD277_00710 [ULF64400.1]
GT83 (1): LD277_01510 (ArnT) [ULF64550.1]
GT111+GT8 (1): LD277_09370 [ULF65995.1]
GT119 (2): LD277_24365 (FtsW) [ULF63421.1]; LD277_20485 (MrdB) [ULF62715.1]
GT120 (1): LD277_27985 (WzyE) [ULF64069.1]
GT121 (1): LD277_00705 [ULF64399.1]
GTnc (1): LD277_09300 [ULF65982.1]
PL2 (1): LD277_17700 [ULF62221.1]
PL9 (1): LD277_28945 [ULF64246.1]
PL17 (1): LD277_10665 [ULF66222.1]
PL22 (2): LD277_04750 [ULF66958.1]; LD277_04715 [ULF65141.1]
PL38 (2): LD277_10670 [ULF66223.1]; LD277_10695 [ULF67022.1]
CE4 (1): LD277_17760 (PuuE) [ULF62231.1]
CE8 (2): LD277_19795 [ULF62596.1]; LD277_14570 [ULF61634.1]
CE9 (1): LD277_20325 (NagA) [ULF62691.1]
CE11 (1): LD277_24330 (LpxC) [ULF63414.1]
AA10+CBM73 (1): LD277_26170 (GbpA) [ULF63738.1]
CBM34+GH13 (1): LD277_22745 (MalZ) [ULF67153.1]
CBM41+CBM48+GH13 (1): LD277_23965 (PulA) [ULF63345.1]
CBM48+GH13 (4): LD277_01845 (GlgX) [ULF64613.1]; LD277_13935 (TreZ) [ULF66810.1]; LD277_01840 (GlgB) [ULF64612.1]; LD277_13925 (GlgX) [ULF66808.1]
CBM50 (5): LD277_10380 (MepM) [ULF66166.1]; LD277_13720 (LysM) [ULF66776.1]; LD277_08210 [ULF65780.1]; LD277_05505 (NlpD) [ULF66962.1]; LD277_04305 [ULF65067.1]